Pathway: Valine, leucine and isoleucine degradation - Natrialbaceae archaeon AArc-T1-2
KEGG pathway nara00280
Organism: Natrialbaceae archaeon AArc-T1-2 (Prokaryotes > Archaea > Methanobacteriota > Natrarchaeobaculum)
Derived from the reference map by orthology, which does not show that the pathway is active here.
Class: Metabolism > Amino acid metabolism

[Propanoyl-CoA metabolism, propanoyl-CoA => succinyl-CoA (module M00741, complete in this genome)]
(1) Propanoyl-CoA => (S)-Methylmalonyl-CoA. ATP + Propanoyl-CoA + HCO3- <=> ADP + Orthophosphate + (S)-Methylmalonyl-CoA (R01859, EC 6.4.1.3). Catalysed by acetyl-CoA/propionyl-CoA/long-chain acyl-CoA carboxylase, biotin carboxylase, biotin carboxyl carrier protein: QQ977_05530, QQ977_11065; acetyl-CoA/propionyl-CoA carboxylase carboxyl transferase subunit: QQ977_01560, QQ977_05490; acetyl-CoA/propionyl-CoA carboxylase, PccX subunit: QQ977_01565, QQ977_05535.
(2) (S)-Methylmalonyl-CoA <=> (R)-Methylmalonyl-CoA. (R)-Methylmalonyl-CoA <=> (S)-Methylmalonyl-CoA (R02765, EC 5.1.99.1). Catalysed by methylmalonyl-CoA/ethylmalonyl-CoA epimerase: mce (QQ977_13335).
(3) (R)-Methylmalonyl-CoA <=> Succinyl-CoA (R00833, EC 5.4.99.2). Catalysed by methylmalonyl-CoA mutase, N-terminal domain: QQ977_05480, QQ977_10675, QQ977_13605; methylmalonyl-CoA mutase, C-terminal domain: QQ977_08855.

[Further reactions]
- L-Leucine <=> 4-Methyl-2-oxopentanoate. L-Leucine + 2-Oxoglutarate <=> 4-Methyl-2-oxopentanoate + L-Glutamate (R01090, EC 2.6.1.42). Catalysed by branched-chain amino acid aminotransferase: QQ977_02670, QQ977_12670.
- Enzyme N6-(dihydrolipoyl)lysine => Enzyme N6-(lipoyl)lysine. Enzyme N6-(dihydrolipoyl)lysine + NAD+ <=> Enzyme N6-(lipoyl)lysine + NADH + H+ (R07618, EC 1.8.1.4). Catalysed by dihydrolipoyl dehydrogenase: lpdA (QQ977_06105).
- 3-Methylbutanoyl-CoA => 3-Methylcrotonyl-CoA. 3-Methylbutanoyl-CoA + FAD <=> 3-Methylcrotonyl-CoA + FADH2 (R04095, EC 1.3.8.7). Catalysed by acyl-CoA dehydrogenase: QQ977_03695.
- L-Leucine <=> 4-Methyl-2-oxopentanoate. L-Leucine + H2O + NAD+ <=> 4-Methyl-2-oxopentanoate + Ammonia + NADH + H+ (R01088, EC 1.4.1.9). Catalysed by leucine dehydrogenase: QQ977_09135.
- (S)-2-Methylbutanoyl-CoA => 2-Methylbut-2-enoyl-CoA. (S)-2-Methylbutanoyl-CoA + Acceptor <=> 2-Methylbut-2-enoyl-CoA + Reduced acceptor (R03172, EC 1.3.8.7). Catalysed by acyl-CoA dehydrogenase: QQ977_03695.
- 2-Methylacetoacetyl-CoA => Propanoyl-CoA + Acetyl-CoA. Propanoyl-CoA + Acetyl-CoA <=> CoA + 2-Methylacetoacetyl-CoA (R00927, EC 2.3.1.16). Catalysed by acetyl-CoA acyltransferase: QQ977_06180, QQ977_15030.
- Acetyl-CoA <=> Acetoacetyl-CoA. 2 Acetyl-CoA <=> CoA + Acetoacetyl-CoA (R00238, EC 2.3.1.16, 2.3.1.9). Catalysed by acetyl-CoA C-acetyltransferase: QQ977_15030, QQ977_00755, QQ977_05500, QQ977_06570, QQ977_08880, QQ977_15040, QQ977_16455; acetyl-CoA acyltransferase: QQ977_06180, QQ977_15030.
- Acetyl-CoA + Acetoacetyl-CoA => (S)-3-Hydroxy-3-methylglutaryl-CoA. (S)-3-Hydroxy-3-methylglutaryl-CoA + CoA <=> Acetyl-CoA + H2O + Acetoacetyl-CoA (R01978, EC 2.3.3.10). Catalysed by hydroxymethylglutaryl-CoA synthase: hmgB (QQ977_14535), QQ977_15035.
- 2-Methylpropanoyl-CoA => 2-Methylprop-2-enoyl-CoA. 2-Methylpropanoyl-CoA + Acceptor <=> 2-Methylprop-2-enoyl-CoA + Reduced acceptor (R02661, EC 1.3.8.7). Catalysed by acyl-CoA dehydrogenase: QQ977_03695.
- (S)-Methylmalonate semialdehyde => Methylmalonate. (S)-Methylmalonate semialdehyde + NAD+ + H2O <=> Methylmalonate + NADH + H+ (R03869, EC 1.2.1.3). Catalysed by aldehyde dehydrogenase (NAD+): QQ977_14080, QQ977_16370.
- L-Valine <=> 3-Methyl-2-oxobutanoic acid. L-Valine + 2-Oxoglutarate <=> 3-Methyl-2-oxobutanoic acid + L-Glutamate (R01214, EC 2.6.1.42). Catalysed by branched-chain amino acid aminotransferase: QQ977_02670, QQ977_12670.
- L-Valine <=> 3-Methyl-2-oxobutanoic acid. L-Valine + H2O + NAD+ <=> 3-Methyl-2-oxobutanoic acid + Ammonia + NADH + H+ (R01434, EC 1.4.1.9). Catalysed by leucine dehydrogenase: QQ977_09135.
- L-Isoleucine <=> (S)-3-Methyl-2-oxopentanoic acid. L-Isoleucine + 2-Oxoglutarate <=> (S)-3-Methyl-2-oxopentanoic acid + L-Glutamate (R02199, EC 2.6.1.42). Catalysed by branched-chain amino acid aminotransferase: QQ977_02670, QQ977_12670.

[Modules complete in this genome]
- Propanoyl-CoA metabolism, propanoyl-CoA => succinyl-CoA (M00741)
